AGORA2 Lachnospira pectinoschiza ERR1022401: Arginine and proline metabolism
Organism: Lachnospira pectinoschiza ERR1022401
14 reactions and 17 genes.
Reactions are grouped by the subsystem they have in other AGORA2 strains.

1. 5-deoxyadenosine nuclosidase
   5-Deoxyadenosine + H2O -> 5-deoxyribose + Adenine  (cytoplasm)

2. acetylornithine transaminase, EC 2.6.1.11
   N(2)-acetyl-L-ornithine + 2-Oxoglutarate <-> 2-acetamido-5-oxopentanoate + L-glutamate  (cytoplasm)
   Genes: ERR1022401.contigs.RAST.CDS.2069 or ERR1022401.contigs.RAST.CDS.2537

3. glutamate 5-kinase, EC 2.7.2.11
   ATP + L-glutamate -> ADP + L-Glutamate 5-phosphate  (cytoplasm)
   Genes: ERR1022401.contigs.RAST.CDS.953

4. Glutamate-5-semialdehyde dehydrogenase, reversible, EC 1.2.1.41
   L-Glutamate 5-phosphate + H+ + NADPH <-> L-Glutamate 5-semialdehyde + NADP+ + phosphate  (cytoplasm)
   Genes: ERR1022401.contigs.RAST.CDS.957

5. ornithine transacetylase, EC 2.3.1.35
   N(2)-acetyl-L-ornithine + L-glutamate <-> N-acetyl-L-glutamate(2-) + Ornithine  (cytoplasm)
   Genes: ERR1022401.contigs.RAST.CDS.2067

6. acetylglutamate kinase, EC 2.7.2.8
   N-acetyl-L-glutamate(2-) + ATP -> N-acetyl-L-gamma-glutamyl phosphate(3-) + ADP  (cytoplasm)
   Genes: ERR1022401.contigs.RAST.CDS.2068

7. arginine decarboxylase, EC 4.1.1.19
   L-arginine + H+ -> agmatinium(2+) + CO2  (cytoplasm)
   Genes: ERR1022401.contigs.RAST.CDS.1671 or ERR1022401.contigs.RAST.CDS.2383

8. Agmantine deiminase, EC 3.5.3.12
   agmatinium(2+) + H2O -> N-Carbamoylputrescine + Ammonium  (cytoplasm)
   Genes: ERR1022401.contigs.RAST.CDS.1667

9. Carbamate kinase
   ATP + CO2 + Ammonium -> ADP + Carbamoyl phosphate + 2 H+  (cytoplasm)
   Genes: ERR1022401.contigs.RAST.CDS.774

10. L-Erythro-4-Hydroxyglutamate:2-Oxoglutarate Aminotransferase, EC 2.6.1.1
   2-Oxoglutarate + erythro-4-hydroxy-L-glutamate(1-) -> 4-hydroxy-2-oxoglutarate(2-) + L-glutamate  (cytoplasm)
   Genes: ERR1022401.contigs.RAST.CDS.2092 or ERR1022401.contigs.RAST.CDS.517 or ERR1022401.contigs.RAST.CDS.2460

11. 2-dehydro-3-deoxy-phosphogluconate aldolase, EC 4.1.2.14
   4-hydroxy-2-oxoglutarate(2-) <-> glyoxylate + Pyruvate  (cytoplasm)
   Genes: ERR1022401.contigs.RAST.CDS.1615 and ERR1022401.contigs.RAST.CDS.1615

12. methylthioadenosine nucleosidase, EC 3.2.2.16
   5-Methylthioadenosine + H2O -> 5-Methylthio-D-ribose + Adenine  (cytoplasm)
   Genes: (ERR1022401.contigs.RAST.CDS.2340 or ERR1022401.contigs.RAST.CDS.1520) and (ERR1022401.contigs.RAST.CDS.1520 or ERR1022401.contigs.RAST.CDS.2340)

13. L-ProlineNADP+ 5-oxidoreductase, EC 1.5.1.2
   NADP+ + L-proline <-> 1-Pyrroline-5-carboxylate + 2 H+ + NADPH  (cytoplasm)
   Genes: ERR1022401.contigs.RAST.CDS.1095

14. L-ProlineNAD+ 5-Oxidoreductase, EC 1.5.1.2, 1.5.99.8
   NAD+ + L-proline -> 1-Pyrroline-5-carboxylate + 2 H+ + NADH  (cytoplasm)
   Genes: ERR1022401.contigs.RAST.CDS.1095

Genes: ERR1022401.contigs.RAST.CDS.2068, ERR1022401.contigs.RAST.CDS.2069, ERR1022401.contigs.RAST.CDS.2537, ERR1022401.contigs.RAST.CDS.1667, ERR1022401.contigs.RAST.CDS.1671, ERR1022401.contigs.RAST.CDS.2383, ERR1022401.contigs.RAST.CDS.774, ERR1022401.contigs.RAST.CDS.1615, ERR1022401.contigs.RAST.CDS.2092, ERR1022401.contigs.RAST.CDS.517, ERR1022401.contigs.RAST.CDS.2460, ERR1022401.contigs.RAST.CDS.957, ERR1022401.contigs.RAST.CDS.953, ERR1022401.contigs.RAST.CDS.2340, ERR1022401.contigs.RAST.CDS.1520, ERR1022401.contigs.RAST.CDS.2067, ERR1022401.contigs.RAST.CDS.1095